# Protein biosynthesis > translation elongation > eEF5 poly-P/G elongation factor activity > regulatory eEF5 hypusination > deoxyhypusine synthase

Organism: Lotus japonicus
Source: MapMan bin assignment (MapMan store resource 543)

Genes assigned to this bin (1):
- lotjagi1g1v0610600

Identifier: 17.4.3.2.1
Parent bin: Protein biosynthesis > translation elongation > eEF5 poly-P/G elongation factor activity > regulatory eEF5 hypusination
